Cell cycle organisation > cytokinesis > phragmoplast microtubule organization > Kinesin-12-regulating protein kinase (TIO)
Hordeum vulgare, MapMan bin assignment (PLAZA 5.0)

Identifier: 13.4.3.2
Parent bin: Cell cycle organisation > cytokinesis > phragmoplast microtubule organization

Genes assigned to this bin (1):
- Horvu_MOREX_2H01G100300
